Isoprenoid biosynthesis in Moellerella wisconsensis W65

Genome GCF_022592395.1 (Gammaproteobacteria); 12 of 18 orthologous groups present.

- GlpA, Glycerol-3-phosphate dehydrogenase (COG0578; EC 1.1.5.3): MNY66_RS00695 (WP_241501242.1, 501 aa), MNY66_RS01885 (WP_241501323.1, 552 aa)
- GpsA, Glycerol-3-phosphate dehydrogenase (COG0240; EC 1.1.1.94): MNY66_RS15480 (WP_047255842.1, 344 aa)
- DAK1, Dihydroxyacetone kinase (COG2376; EC 2.7.1.29;EC 2.7.1.121): MNY66_RS01900 (WP_241501324.1, 217 aa), MNY66_RS01905 (WP_241501325.1, 356 aa)
- Idi, Isopentenyldiphosphate isomerase (COG1443; EC 5.3.3.2): MNY66_RS09930 (WP_082120802.1, 210 aa), MNY66_RS13520 (WP_241501073.1, 183 aa)
- LldD, Isopentenyl-diphosphate delta-isomerase (COG1304; EC 5.3.3.2): MNY66_RS01740 (WP_047256007.1, 380 aa)
- Dxr, 1-deoxy-D-xylulose 5-phosphate reductoisomerase (COG0743; EC 1.1.1.267): MNY66_RS02765 (WP_047255113.1, 398 aa)
- IspA, Geranylgeranyl pyrophosphate synthase (COG0142; EC 2.5.1.10): MNY66_RS13005 (WP_241501041.1, 305 aa), MNY66_RS14410 (WP_047257519.1, 323 aa)
- IspD, 2-C-methyl-D-erythritol 4-phosphate cytidylyltransferase (COG1211; EC 2.7.7.60): MNY66_RS03005 (WP_047254941.1, 243 aa)
- IspE, 4-diphosphocytidyl-2-C-methyl-D-erythritol 2-phosphate synthase (COG1947; EC 2.7.1.148): MNY66_RS07465 (WP_241501805.1, 291 aa)
- IspF, 2-C-methyl-D-erythritol 2,4-cyclodiphosphate synthase (COG0245; EC 4.6.1.12): MNY66_RS03010 (WP_047254940.1, 170 aa)
- IspG, 4-hydroxy-3-methylbut-2-enyl diphosphate synthase IspG/GcpE (COG0821; EC 1.17.7.1;EC 1.17.7.3): MNY66_RS10345 (WP_047256043.1, 373 aa)
- IspH, 4-Hydroxy-3-methylbut-2-enyl diphosphate reductase IspH (COG0761; EC 1.17.7.4): MNY66_RS13185 (WP_047255079.1, 317 aa)
Not found in this genome: GldA (COG0371), PksG (COG3425), HMG1 (COG1257), ERG12 (COG1577), ERG8 (COG3890), MVD1 (COG3407)
